One subsystem of Path2Models BMID000000140817, a genome-scale metabolic model of Pseudomonas brassicacearum (strain NFM421): 12 reactions and 13 genes.
The model assigns no subsystems; reactions are grouped by the KEGG pathway of their KEGG reaction, so a group may be only a fragment of its pathway. Arrows are two-way because the pipeline did not curate directions.

1. ATP:FMN adenylyltransferase, EC 2.7.7.2
   H(+) + ATP + flavin mononucleotide ⇌ diphosphate(3-) + FAD  (intracellular)
   Genes: PSEBR_a4858

2. GTP 7,8-8,9-dihydrolase (diphosphate-forming), EC 3.5.4.25
   3 H2O + GTP ⇌ 2 H(+) + diphosphate(3-) + formate + 2,5-diamino-4-hydroxy-6-(5-phosphonatoribosylamino)pyrimidine(3-)  (intracellular)
   Genes: PSEBR_a2773 or PSEBR_a5033 or PSEBR_a5038

3. 2,5-Diamino-6-hydroxy-4-(5-phosphoribosylamino)-pyrimidine 2-aminohydrolase, EC 3.5.4.26
   H(+) + H2O + 2,5-diamino-4-hydroxy-6-(5-phosphonatoribosylamino)pyrimidine(3-) ⇌ NH4(+) + 5-amino-6-(5-phospho-D-ribosylamino)uracil  (intracellular)
   Genes: PSEBR_a5040

4. 5-amino-6-(5-phosphoribitylamino)uracil:NADP+ 1'-oxidoreductase, EC 1.1.1.193
   H(+) + 5-amino-6-(5-phospho-D-ribosylamino)uracil + NADPH ⇌ 5-amino-6-(5-phospho-D-ribitylamino)uracil + NADP(+)  (intracellular)
   Genes: PSEBR_a5040

5. FMNH2:NADP+ oxidoreductase, EC 1.5.1.-, 1.5.1.29, 1.5.1.38, 1.5.1.39
   2 H(+) + flavin mononucleotide + NADPH ⇌ FMNH2 + NADP(+)  (intracellular)
   Genes: PSEBR_a2295 or PSEBR_a2614 or PSEBR_a5413 or PSEBR_a974

6. R09083, EC 1.14.99.40
   5,6-dimethylbenzimidazole + H2O + D-erythrose 4-phosphate(2-) ⇌ FMNH2 + dioxygen  (intracellular)
   Genes: PSEBR_a4243

7. FMNH2:NAD+ oxidoreductase, EC 1.5.1.-, 1.5.1.29, 1.5.1.39, 1.5.1.41, 1.5.1.42
   2 H(+) + NADH(2-) + flavin mononucleotide ⇌ FMNH2 + NAD(+)  (intracellular)
   Genes: PSEBR_a2295 or PSEBR_a2614 or PSEBR_a5413 or PSEBR_a974

8. D-ribulose 5-phosphate formate-lyase (L-3,4-dihydroxybutan-2-one 4-phosphate-forming), EC 4.1.99.12
   H(+) + 1-deoxy-L-glycero-tetrulose 4-phosphate + formate ⇌ D-ribulose 5-phosphate(2-)  (intracellular)
   Genes: PSEBR_a2773 or PSEBR_a5038

9. ATP:riboflavin 5'-phosphotransferase, EC 2.7.1.26
   H(+) + flavin mononucleotide + ADP ⇌ riboflavin + ATP  (intracellular)
   Genes: PSEBR_a4858

10. 6,7-Dimethyl-8-(1-D-ribityl)lumazine:6,7-dimethyl-8-(1-D-ribityl)lumazine 2,3-butanediyltransferase, EC 2.5.1.9
   H(+) + riboflavin + 5-amino-6-(D-ribitylamino)uracil ⇌ H(+) + 2 6,7-dimethyl-8-(1-D-ribityl)lumazine  (intracellular)
   Genes: PSEBR_a5039

11. 5-amino-6-(D-ribitylamino)uracil butanedionetransferase, EC 2.5.1.78, 2.5.1.9
   H(+) + 6,7-dimethyl-8-(1-D-ribityl)lumazine + 2 H2O + phosphate ⇌ H(+) + 1-deoxy-L-glycero-tetrulose 4-phosphate + 5-amino-6-(D-ribitylamino)uracil  (intracellular)
   Genes: PSEBR_a4312 or PSEBR_c2g100

12. CTP:riboflavin 5'-phosphotransferase, EC 2.7.1.161
   H(+) + CDP + flavin mononucleotide ⇌ riboflavin + CTP(3-)  (intracellular)
   Genes: PSEBR_a4858

Genes: PSEBR_a2773, PSEBR_a5038, PSEBR_a4858, PSEBR_a5033, PSEBR_a5040, PSEBR_a4312, PSEBR_c2g100, PSEBR_a5039, PSEBR_a2295, PSEBR_a2614, PSEBR_a5413, PSEBR_a974, PSEBR_a4243

Subsystem: Riboflavin metabolism